Pathway: Aminoacyl-tRNA biosynthesis - Myroides albus
KEGG pathway mals00970
Organism: Myroides albus (Prokaryotes > Bacteria > Bacteroidota > Myroides)
Derived from the reference map by orthology, which does not show that the pathway is active here.
Class: Genetic Information Processing > Translation

## Reactions
  L-Tyrosine => L-Tyrosyl-tRNA(Tyr). ATP + L-Tyrosine + tRNA(Tyr) <=> AMP + Diphosphate + L-Tyrosyl-tRNA(Tyr) (R02918, EC 6.1.1.1). Catalysed by tyrosyl-tRNA synthetase: tyrS (NWE55_05830).
  L-Alanine => L-Alanyl-tRNA. ATP + L-Alanine + tRNA(Ala) <=> AMP + Diphosphate + L-Alanyl-tRNA (R03038, EC 6.1.1.7). Catalysed by alanyl-tRNA synthetase: alaS (NWE55_05485).
  L-Arginine => L-Arginyl-tRNA(Arg). ATP + L-Arginine + tRNA(Arg) <=> AMP + Diphosphate + L-Arginyl-tRNA(Arg) (R03646, EC 6.1.1.19). Catalysed by arginyl-tRNA synthetase: argS (NWE55_02665).
  L-Asparagine => L-Asparaginyl-tRNA(Asn). ATP + L-Asparagine + tRNA(Asn) <=> AMP + Diphosphate + L-Asparaginyl-tRNA(Asn) (R03648, EC 6.1.1.22). Catalysed by asparaginyl-tRNA synthetase: asnS (NWE55_09565).
  L-Cysteine => L-Cysteinyl-tRNA(Cys). ATP + L-Cysteine + tRNA(Cys) <=> AMP + Diphosphate + L-Cysteinyl-tRNA(Cys) (R03650, EC 6.1.1.16). Catalysed by cysteinyl-tRNA synthetase: cysS (NWE55_15080).
  L-Glutamine => Glutaminyl-tRNA. ATP + L-Glutamine + tRNA(Gln) <=> AMP + Diphosphate + Glutaminyl-tRNA (R03652, EC 6.1.1.18). Catalysed by glutaminyl-tRNA synthetase: NWE55_07285.
  Glycine => Glycyl-tRNA(Gly). ATP + Glycine + tRNA(Gly) <=> AMP + Diphosphate + Glycyl-tRNA(Gly) (R03654, EC 6.1.1.14). Catalysed by glycyl-tRNA synthetase: NWE55_08170.
  L-Histidine => L-Histidyl-tRNA(His). ATP + L-Histidine + tRNA(His) <=> AMP + Diphosphate + L-Histidyl-tRNA(His) (R03655, EC 6.1.1.21). Catalysed by histidyl-tRNA synthetase: hisS (NWE55_11785).
  L-Isoleucine => L-Isoleucyl-tRNA(Ile). ATP + L-Isoleucine + tRNA(Ile) <=> AMP + Diphosphate + L-Isoleucyl-tRNA(Ile) (R03656, EC 6.1.1.5). Catalysed by isoleucyl-tRNA synthetase: ileS (NWE55_06725).
  L-Leucine => L-Leucyl-tRNA. ATP + L-Leucine + tRNA(Leu) <=> AMP + Diphosphate + L-Leucyl-tRNA (R03657, EC 6.1.1.4). Catalysed by leucyl-tRNA synthetase: leuS (NWE55_09630).
  L-Lysine => L-Lysyl-tRNA. ATP + L-Lysine + tRNA(Lys) <=> AMP + Diphosphate + L-Lysyl-tRNA (R03658, EC 6.1.1.6). Catalysed by lysyl-tRNA synthetase, class II: lysS (NWE55_05645).
  L-Methionine => L-Methionyl-tRNA. ATP + L-Methionine + tRNA(Met) <=> AMP + Diphosphate + L-Methionyl-tRNA (R03659, EC 6.1.1.10). Catalysed by methionyl-tRNA synthetase: metG (NWE55_06635).
  L-Methionyl-tRNA + 10-Formyltetrahydrofolate <=> Tetrahydrofolate + N-Formylmethionyl-tRNA (R03940, EC 2.1.2.9). Catalysed by methionyl-tRNA formyltransferase: fmt (NWE55_11275).
  L-Phenylalanine => L-Phenylalanyl-tRNA(Phe). ATP + L-Phenylalanine + tRNA(Phe) <=> AMP + Diphosphate + L-Phenylalanyl-tRNA(Phe) (R03660, EC 6.1.1.20). Catalysed by phenylalanyl-tRNA synthetase alpha chain: pheS (NWE55_07615); phenylalanyl-tRNA synthetase beta chain: pheT (NWE55_00260).
  L-Proline => L-Prolyl-tRNA(Pro). ATP + L-Proline + tRNA(Pro) <=> AMP + Diphosphate + L-Prolyl-tRNA(Pro) (R03661, EC 6.1.1.15). Catalysed by prolyl-tRNA synthetase: proS (NWE55_04430).
  L-Serine => L-Seryl-tRNA(Ser). ATP + L-Serine + tRNA(Ser) <=> AMP + Diphosphate + L-Seryl-tRNA(Ser) (R03662, EC 6.1.1.11). Catalysed by seryl-tRNA synthetase: serS (NWE55_07765).
  L-Threonine => L-Threonyl-tRNA(Thr). ATP + L-Threonine + tRNA(Thr) <=> AMP + Diphosphate + L-Threonyl-tRNA(Thr) (R03663, EC 6.1.1.3). Catalysed by threonyl-tRNA synthetase: thrS (NWE55_14885).
  L-Tryptophan => L-Tryptophanyl-tRNA(Trp). ATP + L-Tryptophan + tRNA(Trp) <=> AMP + Diphosphate + L-Tryptophanyl-tRNA(Trp) (R03664, EC 6.1.1.2). Catalysed by tryptophanyl-tRNA synthetase: trpS (NWE55_07500).
  L-Valine => L-Valyl-tRNA(Val). ATP + L-Valine + tRNA(Val) <=> AMP + Diphosphate + L-Valyl-tRNA(Val) (R03665, EC 6.1.1.9). Catalysed by valyl-tRNA synthetase: NWE55_03865.
  L-Aspartate => L-Aspartyl-tRNA(Asp). tRNA(Asp) + L-Aspartate + ATP <=> L-Aspartyl-tRNA(Asp) + Diphosphate + AMP (R05577, EC 6.1.1.12). Catalysed by aspartyl-tRNA synthetase: aspS (NWE55_07905).
  L-Glutamate => L-Glutamyl-tRNA(Glu). tRNA(Glu) + L-Glutamate + ATP <=> L-Glutamyl-tRNA(Glu) + Diphosphate + AMP (R05578, EC 6.1.1.17). Catalysed by glutamyl-tRNA synthetase: gltX (NWE55_07315).
  L-Serine => L-Seryl-tRNA(Sec). ATP + L-Serine + tRNA(Sec) <=> AMP + Diphosphate + L-Seryl-tRNA(Sec) (R08218, EC 6.1.1.11). Catalysed by seryl-tRNA synthetase: serS.

## Other genes on the map
  NWE55_02385: tRNA-Ala [K14218]
  NWE55_03320: tRNA-Ala [K14218]
  NWE55_04510: tRNA-Ala [K14218]
  NWE55_04535: tRNA-Ala [K14218]
  NWE55_04560: tRNA-Ala [K14218]
  NWE55_07810: tRNA-Ala [K14218]
  NWE55_07835: tRNA-Ala [K14218]
  NWE55_07860: tRNA-Ala [K14218]
  NWE55_10575: tRNA-Ala [K14218]
  NWE55_00965: tRNA-Arg [K14219]
  NWE55_03010: tRNA-Arg [K14219]
  NWE55_05720: tRNA-Arg [K14219]
  NWE55_10845: tRNA-Arg [K14219]
  NWE55_10850: tRNA-Arg [K14219]
  NWE55_06800: tRNA-Asn [K14220]
  NWE55_07775: tRNA-Asn [K14220]
  NWE55_07780: tRNA-Asn [K14220]
  NWE55_05925: tRNA-Asp [K14221]
  NWE55_05930: tRNA-Asp [K14221]
  NWE55_05935: tRNA-Asp [K14221]
  NWE55_05940: tRNA-Asp [K14221]
  NWE55_07275: tRNA-Cys [K14222]
  NWE55_09860: tRNA-OTHER [K14222]
  NWE55_08250: tRNA-Gln [K14223]
  NWE55_08255: tRNA-Gln [K14223]
  NWE55_04400: tRNA-Glu [K14224]
  NWE55_04405: tRNA-Glu [K14224]
  NWE55_04410: tRNA-Glu [K14224]
  NWE55_04415: tRNA-Glu [K14224]
  NWE55_04420: tRNA-Glu [K14224]
  NWE55_04425: tRNA-Glu [K14224]
  NWE55_08805: tRNA-Gly [K14225]
  NWE55_08810: tRNA-Gly [K14225]
  NWE55_08815: tRNA-Gly [K14225]
  NWE55_08820: tRNA-Gly [K14225]
  NWE55_08825: tRNA-Gly [K14225]
  NWE55_08830: tRNA-Gly [K14225]
  NWE55_08835: tRNA-Gly [K14225]
  NWE55_08840: tRNA-Gly [K14225]
  NWE55_09970: tRNA-Gly [K14225]
  NWE55_15925: tRNA-His [K14226]
  NWE55_15930: tRNA-His [K14226]
  NWE55_15935: tRNA-His [K14226]
  NWE55_15940: tRNA-His [K14226]
  NWE55_02390: tRNA-Ile [K14227]
  NWE55_03325: tRNA-Ile [K14227]
  NWE55_04515: tRNA-Ile [K14227]
  NWE55_04540: tRNA-Ile [K14227]
  NWE55_04565: tRNA-Ile [K14227]
  NWE55_07805: tRNA-Ile [K14227]
  NWE55_07830: tRNA-Ile [K14227]
  NWE55_07855: tRNA-Ile [K14227]
  NWE55_10570: tRNA-Ile [K14227]
  NWE55_03185: tRNA-Leu [K14228]
  NWE55_07885: tRNA-Leu [K14228]
  NWE55_08965: tRNA-Leu [K14228]
  NWE55_08980: tRNA-Leu [K14228]
  NWE55_09925: tRNA-Leu [K14228]
  NWE55_09955: tRNA-Leu [K14228]
  NWE55_09965: tRNA-Leu [K14228]
  NWE55_03165: tRNA-Lys [K14229]
  NWE55_03180: tRNA-Lys [K14229]
  NWE55_03190: tRNA-Lys [K14229]
  NWE55_03195: tRNA-Lys [K14229]
  NWE55_03200: tRNA-Lys [K14229]
  NWE55_03205: tRNA-Lys [K14229]
  NWE55_05535: tRNA-Met [K14230]
  NWE55_05540: tRNA-Met [K14230]
  NWE55_05545: tRNA-Met [K14230]
  NWE55_05550: tRNA-Met [K14230]
  NWE55_09295: tRNA-Ile [K14230]
  NWE55_09300: tRNA-Ile [K14230]
  NWE55_11225: tRNA-Met [K14230]
  NWE55_11250: tRNA-Met [K14230]
  NWE55_10085: tRNA-Phe [K14231]
  NWE55_10090: tRNA-Phe [K14231]
  NWE55_10095: tRNA-Phe [K14231]
  NWE55_00645: tRNA-Pro [K14232]
  NWE55_03015: tRNA-Pro [K14232]
  NWE55_12065: tRNA-Pro [K14232]
  NWE55_00640: tRNA-Ser [K14233]
  NWE55_03020: tRNA-Ser [K14233]
  NWE55_06190: tRNA-Ser [K14233]
  NWE55_12780: tRNA-Ser [K14233]
  NWE55_14705: tRNA-Ser [K14233]
  NWE55_14880: tRNA-Ser [K14233]
  NWE55_14905: tRNA-Ser [K14233]
  NWE55_03465: tRNA-Thr [K14234]
  NWE55_03470: tRNA-Thr [K14234]
  NWE55_03475: tRNA-Thr [K14234]
  NWE55_03480: tRNA-Thr [K14234]
  NWE55_03485: tRNA-Thr [K14234]
  NWE55_03490: tRNA-Thr [K14234]
  NWE55_05250: tRNA-Thr [K14234]
  NWE55_05260: tRNA-Thr [K14234]
  NWE55_05240: tRNA-Trp [K14235]
  NWE55_09270: tRNA-Trp [K14235]
  NWE55_05255: tRNA-Tyr [K14236]
  NWE55_16135: tRNA-Tyr [K14236]
  NWE55_16140: tRNA-Tyr [K14236]
  NWE55_16145: tRNA-Tyr [K14236]
  NWE55_16150: tRNA-Tyr [K14236]
  NWE55_02670: tRNA-Val [K14237]
  NWE55_02675: tRNA-Val [K14237]
  NWE55_02680: tRNA-Val [K14237]
  NWE55_02685: tRNA-Val [K14237]
  NWE55_02690: tRNA-Val [K14237]
  NWE55_02695: tRNA-Val [K14237]
